5-methoxycarbonylmethyl-2-thiouridine-tRNA biosynthesis in Naganishia liquefaciens

Class: tRNA modification. Proteins placed by automatic annotation (unreviewed entries).

Member: tRNA carboxymethyluridine synthase (EC 2.3.1.311). Genes: NliqN6_5875 (A0A8H3TYN1)
  uridine(34) in tRNA + acetyl-CoA + S-adenosyl-L-methionine + H2O = 5-(carboxymethyl)uridine(34) in tRNA + 5'-deoxyadenosine + L-methionine + CoA + 2 H(+) [RHEA:61020]
Other members. Genes: NliqN6_3932 (A0A8H3TUM0), NliqN6_6104 (A0A8H3TZ10), NliqN6_5865 (A0A8H3TZ30), NliqN6_6344 (A0A8H3TZH7), NCS2 (NliqN6_2077, A0A8H3YDP4), NliqN6_3260 (A0A8H3YF29), NCS6 (NliqN6_1988, A0A8H3YFD6), URM1 (NliqN6_5333, A0A8H3YIV2)
